# PPIE
Organism: Homo sapiens

Predicted complexes listed under this subunit:
TPPP, TRMT61B, CARS2, PPIE [hu.MAP2]